Pathway: Peroxisome - Spiribacter roseus
KEGG pathway sros04146
Organism: Spiribacter roseus (Prokaryotes > Bacteria > other Gammaproteobacteria > Spiribacter)
Genes are placed on KEGG's reference pathway by orthology. The organism may not use every step.
Class: Cellular Processes > Transport and catabolism

Peroxisomes are essential organelles that play a key role in redox signalling and lipid homeostasis. They contribute to many crucial metabolic processes such as fatty acid oxidation, biosynthesis of ether lipids and free radical detoxification. The biogenesis of peroxisomes starts with the early peroxins PEX3, PEX16 and PEX19 and proceeds via several steps. The import of membrane proteins into peroxisomes needs PEX19 for recognition, targeting and insertion via docking at PEX3. Matrix proteins in the cytosol are recognized by peroxisomal targeting signals (PTS) and transported to the docking complex at the peroxisomal membrane. Peroxisomes' deficiencies lead to severe and often fatal inherited peroxisomal disorders (PD). PDs are usually classified in two groups. The first group is disorders of peroxisome biogenesis which include Zellweger syndrome, and the second group is single peroxisomal enzyme deficiencies.

[Genes]
* BBH56_07345: AMP-dependent synthetase [K01897; EC 6.2.1.3]
* BBH56_03635: NADP-dependent isocitrate dehydrogenase [K00031; EC 1.1.1.42]
* BBH56_01425: superoxide dismutase [K04564; EC 1.15.1.1]
